Beta-alanine biosynthesis in Scleropages formosus

Class: Amino-acid biosynthesis. Proteins placed by automatic annotation (unreviewed entries).

Member: dihydropyrimidine dehydrogenase (NADP(+)) (EC 1.3.1.2). Genes: dpyda.1 (A0A8C9RJB0)
  5,6-dihydrouracil + NADP(+) = uracil + NADPH + H(+) [RHEA:18093]
  5,6-dihydrothymine + NADP(+) = thymine + NADPH + H(+) [RHEA:58284]
Member: dihydropyrimidine dehydrogenase (NADP(+)) (EC 1.3.1.2). Genes: dpyda.1 (A0A8C9WDF0)
  5,6-dihydrothymine + NADP(+) = thymine + NADPH + H(+) [RHEA:58284]
  5,6-dihydrouracil + NADP(+) = uracil + NADPH + H(+) [RHEA:18093]
